Pantothenate/CoA biosynthesis in Methylocystis SC2

Genome GCF_000304315.1 (Alphaproteobacteria); 7 of 13 orthologous groups present.

- PanB, Ketopantoate hydroxymethyltransferase (COG0413; EC 2.1.2.11): BN69_RS06550 (WP_256364810.1, 275 aa)
  (6R)-5,10-methylene-5,6,7,8-tetrahydrofolate + 3-methyl-2-oxobutanoate + H2O = 2-dehydropantoate + (6S)-5,6,7,8-tetrahydrofolate
- GadA, Aspartate 1-decarboxylase (COG0076; EC 4.1.1.11): BN69_RS12055 (WP_014891895.1, 498 aa)
  L-aspartate + H(+) = beta-alanine + CO2
- PanC, Pantothenate synthetase (pantoate--beta-alanine ligase, AMP-forming) (COG0414; EC 6.3.2.1): BN69_RS05620 (WP_014890596.1, 285 aa)
  (R)-pantoate + beta-alanine + ATP = (R)-pantothenate + AMP + diphosphate + H(+)
- CoaA, Pantothenate kinase (COG1072; EC 2.7.1.33): BN69_RS04200 (WP_014890309.1, 320 aa)
  (R)-pantothenate + ATP = (R)-4'-phosphopantothenate + ADP + H(+)
- CoaBC, Phosphopantothenoylcysteine synthetase (COG0452; EC 4.1.1.36;EC 6.3.2.5): BN69_RS18245 (WP_014893136.1, 420 aa)
  N-[(R)-4-phosphopantothenoyl]-L-cysteine + H(+) = (R)-4'-phosphopantetheine + CO2; (R)-4'-phosphopantothenate + L-cysteine + CTP = N-[(R)-4-phosphopantothenoyl]-L-cysteine + CMP + diphosphate + H(+)
- CoaD, Phosphopantetheine adenylyltransferase (COG0669; EC 2.7.7.3): BN69_RS17915 (WP_014893068.1, 174 aa)
  (R)-4'-phosphopantetheine + ATP + H(+) = 3'-dephospho-CoA + diphosphate
- CoaE, Dephospho-CoA kinase (COG0237; EC 2.7.1.24): BN69_RS10790 (WP_041926930.1, 196 aa)
  3'-dephospho-CoA + ATP = ADP + CoA + H(+)
Not found in this genome: PanE (COG1893), PanD (COG0853), aPPS (COG1701), PanK (COG5146), PoK (COG1829), CAB4 (COG1019)
